# Aminoacyl-tRNA biosynthesis - Thermoclostridium stercorarium subsp. stercorarium DSM 8532
KEGG pathway csd00970
Organism: Thermoclostridium stercorarium subsp. stercorarium DSM 8532 (Prokaryotes > Bacteria > Clostridia > Thermoclostridium)
Projected from a reference pathway through KEGG orthologs, so not all of it need apply to this organism.
Class: Genetic Information Processing > Translation

Reactions
L-Tyrosine => L-Tyrosyl-tRNA(Tyr). ATP + L-Tyrosine + tRNA(Tyr) <=> AMP + Diphosphate + L-Tyrosyl-tRNA(Tyr) (R02918, EC 6.1.1.1). Catalysed by tyrosyl-tRNA synthetase: Clst_2015.
L-Alanine => L-Alanyl-tRNA. ATP + L-Alanine + tRNA(Ala) <=> AMP + Diphosphate + L-Alanyl-tRNA (R03038, EC 6.1.1.7). Catalysed by alanyl-tRNA synthetase: Clst_1351.
L-Arginine => L-Arginyl-tRNA(Arg). ATP + L-Arginine + tRNA(Arg) <=> AMP + Diphosphate + L-Arginyl-tRNA(Arg) (R03646, EC 6.1.1.19). Catalysed by arginyl-tRNA synthetase: Clst_2421.
L-Asparagine => L-Asparaginyl-tRNA(Asn). ATP + L-Asparagine + tRNA(Asn) <=> AMP + Diphosphate + L-Asparaginyl-tRNA(Asn) (R03648, EC 6.1.1.22). Catalysed by asparaginyl-tRNA synthetase: Clst_0917.
L-Asparaginyl-tRNA(Asn) => L-Aspartyl-tRNA(Asn). L-Asparaginyl-tRNA(Asn) + L-Glutamate + Orthophosphate + ADP <=> L-Aspartyl-tRNA(Asn) + L-Glutamine + ATP + H2O (R04212, EC 6.3.5.6). Catalysed by aspartyl-tRNA(Asn)/glutamyl-tRNA(Gln) amidotransferase subunit A: Clst_1839; aspartyl-tRNA(Asn)/glutamyl-tRNA(Gln) amidotransferase subunit B: Clst_1838; aspartyl-tRNA(Asn)/glutamyl-tRNA(Gln) amidotransferase subunit C: Clst_1840.
L-Cysteine => L-Cysteinyl-tRNA(Cys). ATP + L-Cysteine + tRNA(Cys) <=> AMP + Diphosphate + L-Cysteinyl-tRNA(Cys) (R03650, EC 6.1.1.16). Catalysed by cysteinyl-tRNA synthetase: Clst_0250.
Glutaminyl-tRNA => L-Glutamyl-tRNA(Gln). Glutaminyl-tRNA + L-Glutamate + Orthophosphate + ADP <=> L-Glutamyl-tRNA(Gln) + L-Glutamine + ATP + H2O (R03905, EC 6.3.5.7). Catalysed by aspartyl-tRNA(Asn)/glutamyl-tRNA(Gln) amidotransferase subunit A: Clst_1839; aspartyl-tRNA(Asn)/glutamyl-tRNA(Gln) amidotransferase subunit B: Clst_1838; aspartyl-tRNA(Asn)/glutamyl-tRNA(Gln) amidotransferase subunit C: Clst_1840.
Glycine => Glycyl-tRNA(Gly). ATP + Glycine + tRNA(Gly) <=> AMP + Diphosphate + Glycyl-tRNA(Gly) (R03654, EC 6.1.1.14). Catalysed by glycyl-tRNA synthetase: Clst_1934.
L-Histidine => L-Histidyl-tRNA(His). ATP + L-Histidine + tRNA(His) <=> AMP + Diphosphate + L-Histidyl-tRNA(His) (R03655, EC 6.1.1.21). Catalysed by histidyl-tRNA synthetase: Clst_0631.
L-Isoleucine => L-Isoleucyl-tRNA(Ile). ATP + L-Isoleucine + tRNA(Ile) <=> AMP + Diphosphate + L-Isoleucyl-tRNA(Ile) (R03656, EC 6.1.1.5). Catalysed by isoleucyl-tRNA synthetase: Clst_0563.
L-Leucine => L-Leucyl-tRNA. ATP + L-Leucine + tRNA(Leu) <=> AMP + Diphosphate + L-Leucyl-tRNA (R03657, EC 6.1.1.4). Catalysed by leucyl-tRNA synthetase: Clst_0595.
L-Lysine => L-Lysyl-tRNA. ATP + L-Lysine + tRNA(Lys) <=> AMP + Diphosphate + L-Lysyl-tRNA (R03658, EC 6.1.1.6). Catalysed by lysyl-tRNA synthetase, class II: Clst_2312.
L-Methionine => L-Methionyl-tRNA. ATP + L-Methionine + tRNA(Met) <=> AMP + Diphosphate + L-Methionyl-tRNA (R03659, EC 6.1.1.10). Catalysed by methionyl-tRNA synthetase: Clst_1649, Clst_2203.
L-Methionyl-tRNA + 10-Formyltetrahydrofolate <=> Tetrahydrofolate + N-Formylmethionyl-tRNA (R03940, EC 2.1.2.9). Catalysed by methionyl-tRNA formyltransferase: Clst_1303.
L-Phenylalanine => L-Phenylalanyl-tRNA(Phe). ATP + L-Phenylalanine + tRNA(Phe) <=> AMP + Diphosphate + L-Phenylalanyl-tRNA(Phe) (R03660, EC 6.1.1.20). Catalysed by phenylalanyl-tRNA synthetase alpha chain: Clst_1027; phenylalanyl-tRNA synthetase beta chain: Clst_1028.
L-Proline => L-Prolyl-tRNA(Pro). ATP + L-Proline + tRNA(Pro) <=> AMP + Diphosphate + L-Prolyl-tRNA(Pro) (R03661, EC 6.1.1.15). Catalysed by prolyl-tRNA synthetase: Clst_1375, Clst_2291.
L-Serine => L-Seryl-tRNA(Ser). ATP + L-Serine + tRNA(Ser) <=> AMP + Diphosphate + L-Seryl-tRNA(Ser) (R03662, EC 6.1.1.11). Catalysed by seryl-tRNA synthetase: Clst_0011.
L-Threonine => L-Threonyl-tRNA(Thr). ATP + L-Threonine + tRNA(Thr) <=> AMP + Diphosphate + L-Threonyl-tRNA(Thr) (R03663, EC 6.1.1.3). Catalysed by threonyl-tRNA synthetase: Clst_0776, Clst_1650.
L-Tryptophan => L-Tryptophanyl-tRNA(Trp). ATP + L-Tryptophan + tRNA(Trp) <=> AMP + Diphosphate + L-Tryptophanyl-tRNA(Trp) (R03664, EC 6.1.1.2). Catalysed by tryptophanyl-tRNA synthetase: Clst_1617.
L-Valine => L-Valyl-tRNA(Val). ATP + L-Valine + tRNA(Val) <=> AMP + Diphosphate + L-Valyl-tRNA(Val) (R03665, EC 6.1.1.9). Catalysed by valyl-tRNA synthetase: Clst_2042.
L-Aspartate => L-Aspartyl-tRNA(Asp). tRNA(Asp) + L-Aspartate + ATP <=> L-Aspartyl-tRNA(Asp) + Diphosphate + AMP (R05577, EC 6.1.1.12). Catalysed by aspartyl-tRNA synthetase: Clst_0632, Clst_1841.
L-Glutamate => L-Glutamyl-tRNA(Glu). tRNA(Glu) + L-Glutamate + ATP <=> L-Glutamyl-tRNA(Glu) + Diphosphate + AMP (R05578, EC 6.1.1.17). Catalysed by glutamyl-tRNA synthetase: Clst_2072.
L-Serine => L-Seryl-tRNA(Sec). ATP + L-Serine + tRNA(Sec) <=> AMP + Diphosphate + L-Seryl-tRNA(Sec) (R08218, EC 6.1.1.11). Catalysed by seryl-tRNA synthetase: Clst_0011.

Other genes on the map
Clst_2039: tRNA-Ala [K14218]
Clst_0656: tRNA-Ala [K14218]
Clst_1035: tRNA-Arg [K14219]
Clst_0169: tRNA-Arg [K14219]
Clst_2365: tRNA-Arg [K14219]
Clst_0024: tRNA-Arg [K14219]
Clst_0761: tRNA-Asn [K14220]
Clst_2035: tRNA-Asn [K14220]
Clst_1208: tRNA-Asp [K14221]
Clst_2444: tRNA-Asp [K14221]
Clst_2441: tRNA-Cys [K14222]
Clst_0615: tRNA-Gln [K14223]
Clst_1215: tRNA-Gln [K14223]
Clst_1207: tRNA-Glu [K14224]
Clst_2583: tRNA-Glu [K14224]
Clst_2073: tRNA-Glu [K14224]
Clst_1034: tRNA-Gly [K14225]
Clst_0359: tRNA-Gly [K14225]
Clst_2442: tRNA-Gly [K14225]
Clst_0614: tRNA-His [K14226]
Clst_2657: tRNA-Ile [K14227]
Clst_0695: tRNA-Leu [K14228]
Clst_0012: tRNA-Leu [K14228]
Clst_1132: tRNA-Leu [K14228]
Clst_1453: tRNA-Leu [K14228]
Clst_2003: tRNA-Leu [K14228]
Clst_0616: tRNA-Lys [K14229]
Clst_0709: tRNA-Lys [K14229]
Clst_2584: tRNA-Met [K14230]
Clst_0013: tRNA-Met [K14230]
Clst_0762: tRNA-Met [K14230]
Clst_2443: tRNA-Phe [K14231]
Clst_1403: tRNA-Pro [K14232]
Clst_0867: tRNA-Pro [K14232]
Clst_0097: tRNA-Pro [K14232]
Clst_0073: tRNA-Ser [K14233]
Clst_0193: tRNA-Ser [K14233]
Clst_2599: tRNA-Ser [K14233]
Clst_2600: tRNA-Ser [K14233]
Clst_0366: tRNA-Thr [K14234]
Clst_1209: tRNA-Thr [K14234]
Clst_2071: tRNA-Thr [K14234]
Clst_1467: tRNA-Trp [K14235]
Clst_1374: tRNA-Tyr [K14236]
Clst_2582: tRNA-Val [K14237]
Clst_2445: tRNA-Val [K14237]
Clst_1495: tRNA-Val [K14237]
Clst_1757: tRNA-Val [K14237]
